Nucleotide metabolism > pyrimidines > de novo biosynthesis > aspartate transcarbamoylase
Fragaria vesca, MapMan bin assignment (PLAZA 5.0)

Identifier: 6.2.1.2
Parent bin: Nucleotide metabolism > pyrimidines > de novo biosynthesis

Genes assigned to this bin (2):
- FvH4_7g16631
- FvH4_4g09330
